Pathway: Folate transport and metabolism - Miniopterus natalensis (Natal long-fingered bat)
KEGG pathway mna04981
Organism: Miniopterus natalensis (Natal long-fingered bat) (Eukaryotes > Animals > Mammals > Chiroptera)
Genes are placed on KEGG's reference pathway by orthology. The organism may not use every step.
Class: Organismal Systems > Digestive system

[Genes]
  DHFR (107535063): dihydrofolate reductase [K00287; EC 1.5.1.3]
  107543707: dihydrofolate reductase isoform X1 [K00287; EC 1.5.1.3]
  MTHFD1 (107545676): C-1-tetrahydrofolate synthase, cytoplasmic isoform X1 [K00288; EC 1.5.1.5, 3.5.4.9, 6.3.4.3]
  107535044: betaine--homocysteine S-methyltransferase 1 isoform X1 [K00544; EC 2.1.1.5]
  BHMT2 (107535086): LOW QUALITY PROTEIN: S-methylmethionine--homocysteine S-methyltransferase BHMT2 [K00547; EC 2.1.1.10]
  MTR (107527194): methionine synthase isoform X1 [K00548; EC 2.1.1.13]
  SHMT1 (107524528): serine hydroxymethyltransferase, cytosolic isoform X1 [K00600; EC 2.1.2.1]
  SHMT2 (107546144): serine hydroxymethyltransferase, mitochondrial isoform X1 [K00600; EC 2.1.2.1]
  FPGS (107535517): folylpolyglutamate synthase, mitochondrial [K01930; EC 6.3.2.17]
  MTHFS (107539261): 5-formyltetrahydrofolate cyclo-ligase [K01934; EC 6.3.3.2]
  107525346: solute carrier organic anion transporter family, member 1B [K05043]
  ABCC1 (107524383): multidrug resistance-associated protein 1 [K05665; EC 7.6.2.3]
  ABCC2 (107542545): ATP-binding cassette, subfamily C (CFTR/MRP), member 2 [K05666]
  ABCC3 (107529817): ATP-binding cassette, subfamily C (CFTR/MRP), member 3 [K05667]
  ABCC5 (107541102): ATP-binding cassette, subfamily C (CFTR/MRP), member 5 [K05668]
  ABCC4 (107545900): ATP-binding cassette, subfamily C (CFTR/MRP), member 4 [K05673]
  107529729: ATP-binding cassette sub-family G member 2-like [K05681]
  107537115: ATP-binding cassette sub-family G member 2-like [K05681]
  107537159: ATP-binding cassette sub-family G member 2 [K05681]
  SLC22A6 (107539780): MFS transporter, OCT family, solute carrier family 22 (organic anion transporter), member 6 [K08203]
  SLC22A8 (107539775): MFS transporter, OCT family, solute carrier family 22 (organic anion transporter), member 8 [K08205]
  IZUMO1R (107532360): sperm-egg fusion protein Juno [K13649]
  107533671: folate receptor beta-like [K13649]
  FOLR3 (107541157): folate receptor gamma [K13649]
  107541158: folate receptor alpha-like [K13649]
  SLCO2B1 (107524459): solute carrier organic anion transporter family, member 2B [K14352]
  FOLH1 (107532373): putative N-acetylated-alpha-linked acidic dipeptidase [K14592; EC 3.4.17.21]
  SLC19A1 (107543059): solute carrier family 19 (folate transporter), member 1 [K14609]
  SLC46A1 (107528773): MFS transporter, PCFT/HCP family, solute carrier family 46 (folate transporter), member 1 [K14613]
  MTHFR (107531557): methylenetetrahydrofolate reductase [K25004; EC 1.5.1.53]
